Protein neddylation in Exidia glandulosa HHB12029

Class: Protein modification. Proteins placed by automatic annotation (unreviewed entries).

Other members. Genes: EXIGLDRAFT_842890 (A0A165CZT9), EXIGLDRAFT_837485 (A0A165GRR8)
